Organism: Roseovarius albus. Proteins placed by automatic annotation (unreviewed entries).

Sub-pathway: isopentenyl diphosphate from 1-deoxy-D-xylulose 5-phosphate
Step 1 of 6: 1-deoxy-D-xylulose-5-phosphate reductoisomerase (EC 1.1.1.267). Genes: dxr (ROA7450_01659, A0A1X6YYZ4)
  2-C-methyl-D-erythritol 4-phosphate + NADP(+) = 1-deoxy-D-xylulose 5-phosphate + NADPH + H(+) [RHEA:13717]
Step 3 of 6: 4-(cytidine 5'-diphospho)-2-C-methyl-D-erythritol kinase (EC 2.7.1.148). Genes: ispE (ROA7450_01203, A0A1X6YR38)
  4-CDP-2-C-methyl-D-erythritol + ATP = 4-CDP-2-C-methyl-D-erythritol 2-phosphate + ADP + H(+) [RHEA:18437]
Step 4 of 6: 2-C-methyl-D-erythritol 2,4-cyclodiphosphate synthase (EC 4.6.1.12); 2-C-methyl-D-erythritol 4-phosphate cytidylyltransferase (EC 2.7.7.60). Genes: ispF (ROA7450_01771, A0A1X6Z1C3)
  4-CDP-2-C-methyl-D-erythritol 2-phosphate = 2-C-methyl-D-erythritol 2,4-cyclic diphosphate + CMP [RHEA:23864]
  2-C-methyl-D-erythritol 4-phosphate + CTP + H(+) = 4-CDP-2-C-methyl-D-erythritol + diphosphate [RHEA:13429]
Step 5 of 6: (E)-4-hydroxy-3-methylbut-2-enyl-diphosphate synthase (flavodoxin) (EC 1.17.7.3). Genes: ispG (ROA7450_00393, A0A1X6YB86)
  (2E)-4-hydroxy-3-methylbut-2-enyl diphosphate + oxidized [flavodoxin] + H2O + 2 H(+) = 2-C-methyl-D-erythritol 2,4-cyclic diphosphate + reduced [flavodoxin] [RHEA:43604]
Step 6 of 6: 4-hydroxy-3-methylbut-2-enyl diphosphate reductase (EC 1.17.7.4). Genes: ispH (ROA7450_00876, A0A1X6YIP6)
  dimethylallyl diphosphate + 2 oxidized [2Fe-2S]-[ferredoxin] + H2O = (2E)-4-hydroxy-3-methylbut-2-enyl diphosphate + 2 reduced [2Fe-2S]-[ferredoxin] + 2 H(+) [RHEA:24825]
  isopentenyl diphosphate + 2 oxidized [2Fe-2S]-[ferredoxin] + H2O = (2E)-4-hydroxy-3-methylbut-2-enyl diphosphate + 2 reduced [2Fe-2S]-[ferredoxin] + 2 H(+) [RHEA:24488]

Pathway: isopentenyl diphosphate biosynthesis via DXP pathway (isoprenoid biosynthesis) in Roseovarius albus.
